leucine degradation I

Organism: Sorghum bicolor
Source: SorghumCyc 1.0.1 (computationally predicted pathway/genome database)

Reactions in order:
1. L-leucine + α-ketoglutarate => L-glutamate + 2-ketoisocaproate (EC 2.6.1.42; BRANCHED-CHAINAMINOTRANSFERLEU-RXN)
   enzyme: branched-chain-amino-acid aminotransferase, putative, expressed, encoded by Sb01g042040.1 (SB01G042040.1), Sb01g042040.2 (SB01G042040.2), Sb01g050250.1 (SB01G050250.1), Sb01g050250.2 (SB01G050250.2), Sb01g029750.1 (SB01G029750.1), Sb01g029750.2 (SB01G029750.2), Sb01g029750.3 (SB01G029750.3), Sb06g025140.1 (SB06G025140.1)
   enzyme: branched-chain-amino-acid transaminase, encoded by Sb09g008180.1 (SB09G008180.1), Sb04g010240.1 (SB04G010240.1), Sb03g000450.1 (SB03G000450.1)
   enzyme: aminotransferase, class IV family protein, expressed, encoded by Sb01g034820.1 (SB01G034820.1), Sb01g034820.2 (SB01G034820.2)
2. 2-ketoisocaproate + coenzyme A + NAD+ => isovaleryl-CoA + CO2 + NADH (EC 1.2.1.25; 2KETO-4METHYL-PENTANOATE-DEHYDROG-RXN)
   no enzyme is linked to this step in the database
3. isovaleryl-CoA + FAD => 3-methylcrotonyl-CoA + FADH2 (EC 1.3.99.10; ISOVALERYL-COA-FAD-RXN)
   enzyme: isovaleryl-CoA dehydrogenase, encoded by Sb09g002260.1 (SB09G002260.1)
4. ATP + 3-methylcrotonyl-CoA + HCO3- => ADP + phosphate + 3-methylglutaconyl-CoA (EC 6.4.1.4; METHYLCROTONYL-COA-CARBOXYLASE-RXN)
   enzyme: methylcrotonoyl-CoA carboxylase subunit alpha, mitochondrial precursor, putative, expressed, encoded by Sb08g020810.1 (SB08G020810.1)
5. H2O + 3-methylglutaconyl-CoA => 3-hydroxy-3-methyl-glutaryl-CoA (EC 4.2.1.18; METHYLGLUTACONYL-COA-HYDRATASE-RXN)
   no enzyme is linked to this step in the database
6. 3-hydroxy-3-methyl-glutaryl-CoA => acetoacetate + acetyl-CoA (EC 4.1.3.4; HYDROXYMETHYLGLUTARYL-COA-LYASE-RXN)
   enzyme: hydroxymethylglutaryl-CoA lyase, mitochondrial precursor, putative, expressed, encoded by Sb03g010700.1 (SB03G010700.1), Sb03g010700.2 (SB03G010700.2), Sb03g010700.3 (SB03G010700.3), Sb05g002170.1 (SB05G002170.1)

Genes (19): Sb01g042040.1, Sb01g042040.2, Sb01g050250.1, Sb01g050250.2, Sb09g008180.1, Sb04g010240.1, Sb03g000450.1, Sb01g029750.1, Sb01g029750.2, Sb01g029750.3, Sb06g025140.1, Sb01g034820.1, Sb01g034820.2, Sb09g002260.1, Sb08g020810.1, Sb03g010700.1, Sb03g010700.2, Sb03g010700.3, Sb05g002170.1

Identifier: LEU-DEG2-PWY
Pathway class: Leucine Degradation
Linked pathways: acetoacetate -> acetoacetate degradation (to acetyl CoA); 3-hydroxy-3-methyl-glutaryl-CoA -> mevalonate pathway
Expected taxonomic range: Eukaryota; Bacteria
Evidence: computational
